Organism: Arabidopsis thaliana

Inferred computationally, by protein orthology, from the curated rice pathway; names of forms and residue numbers follow that pathway's proteins.

Steps in order:

Step 1. L-serine->ethanolamine+CO2
Equation: L-Ser => ETA + CO2
Takes place in: cytosol
Catalysed by: EMB1075, carboxy-lyase activity (EC 4.1.1)
Where:
  L-Ser = L-serine zwitterion
  ETA = ethanolaminium(1+)
Followed by: step 2

Step 2. ethanolamine+ATP->phosphoryl-ethanolamine+ADP
Equation: ETA + ATP => PETA + ADP
Takes place in: cytosol
Catalysed by: Ethanolamine kinase, ethanolamine kinase activity (EC 2.7.1.82)
Where:
  PETA = O-phosphoethanolamine
  Ethanolamine kinase = any of Homologues of Ethanolamine kinase, emb1187
  Homologues of Ethanolamine kinase = any of CK1, AT1G74320, AT4G09760
Followed by: step 3

Step 3. phosphoryl-ethanolamine+SAM->N-methylethanolamine phosphate+SAH
Equation: PETA + AdoMet => N-methylethanolamine phosphate + AdoHcy
Takes place in: cytosol
Where:
  AdoMet = S-adenosyl-L-methionine zwitterion
  AdoHcy = S-adenosyl-L-homocysteine zwitterion
Followed by: step 4

Step 4. N-methylethanolamine phosphate+SAM->N-dimethylethanolamine phosphate+SAH
Equation: N-methylethanolamine phosphate + AdoMet => N,N-dimethylethanolamine phosphate + AdoHcy
Takes place in: cytosol
Catalysed by: Homologues of Phosphoethanolamine N-methyltransferase, phosphoethanolamine N-methyltransferase activity (EC 2.1.1.103)
Where:
  Homologues of Phosphoethanolamine N-methyltransferase = any of AT1G73600, PMEAMT, XPL1
Followed by: step 5

Step 5. N-dimethylethanolamine phosphate+SAM->phosphoryl-choline+SAH
Equation: N,N-dimethylethanolamine phosphate + AdoMet => ChoP + AdoHcy
Takes place in: cytosol
Where:
  ChoP = phosphocholine

Participating genes (8): AT1G73600, AT1G74320, AT4G09760, CK1, EMB1075, PMEAMT, XPL1, emb1187

Name of the pathway: Choline biosynthesis I
Plant Reactome R-ATH-1119556; GO: choline biosynthetic process (GO:0042425)

Parent pathway: Fatty acid and lipid metabolism